# Nitrogen metabolism - Luteolibacter luteus
KEGG pathway luo00910
Organism: Luteolibacter luteus (Prokaryotes > Bacteria > Verrucomicrobiota > Luteolibacter)
The steps and any description are KEGG's general ones. This genome's genes are matched to them by orthology.
Class: Metabolism > Energy metabolism

[Reactions]
  Nitrite => Nitric oxide. Nitric oxide + H2O + Ferricytochrome c <=> Nitrite + Ferrocytochrome c + H+ (R00783, EC 1.7.2.1). Catalysed by nitrite reductase (NO-forming): nirK (HHL09_04785).
  Nitrite => Nitric oxide. Nitric oxide + H2O + Oxidized azurin <=> Nitrite + Reduced azurin + H+ (R00785, EC 1.7.2.1). Catalysed by nitrite reductase (NO-forming): nirK.
  Nitrite => Ammonia. Ammonia + 2 H2O + 6 Oxidized ferredoxin <=> Nitrite + 6 Reduced ferredoxin + 6 H+ (R00790, EC 1.7.7.1). Catalysed by ferredoxin-nitrite reductase: HHL09_23170.
  Ammonia => L-Glutamine. ATP + L-Glutamate + Ammonia <=> ADP + Orthophosphate + L-Glutamine (R00253, EC 6.3.1.2). Catalysed by glutamine synthetase: HHL09_08840.
  L-Glutamate <=> Ammonia. L-Glutamate + NAD+ + H2O <=> 2-Oxoglutarate + Ammonia + NADH + H+ (R00243, EC 1.4.1.3). Catalysed by glutamate dehydrogenase (NAD(P)+): HHL09_11990.
  L-Glutamate <=> Ammonia. L-Glutamate + NADP+ + H2O <=> 2-Oxoglutarate + Ammonia + NADPH + H+ (R00248, EC 1.4.1.13, 1.4.1.3). Catalysed by glutamate dehydrogenase (NAD(P)+): HHL09_11990; glutamate synthase (NADPH) large chain: gltB (HHL09_25475).
  L-Glutamine => L-Glutamate. 2 L-Glutamate + NADP+ <=> L-Glutamine + 2-Oxoglutarate + NADPH + H+ (R00114, EC 1.4.1.13). Catalysed by glutamate synthase (NADPH) large chain: gltB.
  CO2 => HCO3-. HCO3- + H+ <=> CO2 + H2O (R10092, EC 4.2.1.1). Catalysed by carbonic anhydrase: HHL09_23135.

[Other genes on the map]
  HHL09_23210: NarK/NasA family nitrate transporter [K02575]
  HHL09_23190: ABC transporter substrate-binding protein [K15576]
  ntrB (HHL09_23185): nitrate ABC transporter permease [K15577]
  HHL09_23180: ABC transporter ATP-binding protein [K15578; EC 7.3.2.4]
  HHL09_23175: ABC transporter ATP-binding protein [K15579]
